Organism: Dianthus caryophyllus
Source: CarnationCyc enzyme list, placed on PMN pathways by enzyme name (computationally predicted pathway/genome database)

Steps:
1. a tetrahydrofolate + n-1 H2O => 5,6,7,8-tetrahydrofolate + n-1 L-glutamate (EC 3.4.19.9)
   enzyme: Folatepolyglutamate(n), encoded by DCA53068, DCA13347, DCA49053
   follows step 2
2. a folylpolyglutamate(n) + L-glutamate + ATP => a folylpolyglutamate(n) + phosphate + ADP (EC 6.3.2.17)
   enzyme: Tetrahydrofolate synthase, encoded by DCA45048, DCA47599, DCA29087, DCA23514

Genes (7): DCA53068, DCA13347, DCA49053, DCA45048, DCA47599, DCA29087, DCA23514

The pathway described above is: folate polyglutamylation II

Identifier: PWY-2161B-PMN
Pathway class: Folate Biosynthesis
Linked pathways: tetrahydrofolate biosynthesis II

Summary (from the reference record of this pathway):
General background: Folates represent key compounds involved in one-carbon metabolism including the biosynthesis of methionine, purines, thymidylate and panthotenate [PMID 11337394]. In general, tetrahydrofolates have a γ-linked polyglutamyl tail with up to seven residues linked to the first glutamate which are subject to ongoing synthesis and turnover [PMID 11960743]. The polyglutamyl tail has been discussed as critical pre-condition for enzyme activity; whereas in contrast to that most carriers prefer monoglutamates [PMID 11310973] About the pathway: There are two enzymes involved in this pathway, the folylpolyglutamate synthase that catalyzes the conversion of folates to polyglutamates and the γ-glutamyl hydrolase (also referred to as pteroyl-γ-glutamyl hydrolase that catalyzes the opposite reaction. Both folypolylglutamate synthase and γ-glutamyl hydrolase exist in Arabidopsis as small gene families. Three cDNA's encoded for folylpolyglutamate synthetase activity (FPGS) but did not exhibit any dihydrofolate synthetase activity (DHFS). The FPGS in generating the polyglutamylated isoforms prevent the transport of unconjugated tetrahydrofolates and process their cell-compartment-dependent biosynthesis [PMID 11752472]. The γ-glutamyl hydrolase has been shown to exist in Arabidopsis in a small family of genes that are tandemly arranged on chromosome 1. Two out of those three genes encoding for the hydrolase have been recombinant expressed and partially characterized in E. coli. They differ in terms of their cleavage pattern indicating that they may complement each other in hydrolyzing the polyglutamyl tail in vivo [PMID 15961386]. It is also interesting to notice the finding that folate deglutamylation may occur extracellularly in plants although the physiological meaning remains to be determined [PMID 8912628].
